Myo-inositol degradation into D-glucuronate in Oryza barthii

Class: Polyol metabolism. Proteins placed by automatic annotation (unreviewed entries).

Sub-pathway: D-glucuronate from myo-inositol
Step 1 of 1: inositol oxygenase (EC 1.13.99.1). Genes: OBART06G18560 (A0A0D3GHV8)
  myo-inositol + O2 = D-glucuronate + H2O + H(+) [RHEA:23696]
